Organism: Chryseolinea soli KIS68-18, genome GCF_003589925.1 (Bacteroidota); 33 of 33 orthologous groups of one pathway present.

- RplA, Ribosomal protein L1 (COG0081): D4L85_RS12050 (WP_119754538.1, 234 aa)
- RplB, Ribosomal protein L2 (COG0090): D4L85_RS06195 (WP_073141572.1, 274 aa)
- RplC, Ribosomal protein L3 (COG0087): D4L85_RS06210 (WP_073141566.1, 210 aa)
- RplD, Ribosomal protein L4 (COG0088): D4L85_RS06205 (WP_073141568.1, 210 aa)
- RplE, Ribosomal protein L5 (COG0094): D4L85_RS06150 (WP_073141587.1, 183 aa)
- RplF, Ribosomal protein L6P/L9E (COG0097): D4L85_RS06135 (WP_119753480.1, 185 aa)
- RplI, Ribosomal protein L9 (COG0359): D4L85_RS25250 (WP_119756917.1, 147 aa)
- RplJ, Ribosomal protein L10 (COG0244): D4L85_RS12055 (WP_119754539.1, 177 aa)
- RplK, Ribosomal protein L11 (COG0080): D4L85_RS12045 (WP_073133804.1, 147 aa)
- RplL, Ribosomal protein L7/L12 (COG0222): D4L85_RS12060 (WP_119754540.1, 125 aa), D4L85_RS17150 (WP_119755452.1, 845 aa)
- RplM, Ribosomal protein L13 (COG0102): D4L85_RS01215 (WP_073136413.1, 147 aa)
- RplN, Ribosomal protein L14 (COG0093): D4L85_RS06160 (WP_073141584.1, 122 aa)
- RplO, Ribosomal protein L15 (COG0200): D4L85_RS06115 (WP_119753478.1, 148 aa)
- RplP, Ribosomal protein L16/L10AE (COG0197): D4L85_RS06175 (WP_119753483.1, 143 aa)
- RplQ, Ribosomal protein L17 (COG0203): D4L85_RS06070 (WP_073141619.1, 177 aa)
- RplR, Ribosomal protein L18 (COG0256): D4L85_RS06130 (WP_119753479.1, 116 aa)
- RplS, Ribosomal protein L19 (COG0335): D4L85_RS06515 (WP_119753545.1, 117 aa)
- RplT, Ribosomal protein L20 (COG0292): D4L85_RS23100 (WP_073141140.1, 114 aa)
- RplU, Ribosomal protein L21 (COG0261): D4L85_RS06590 (WP_073141423.1, 102 aa)
- RplV, Ribosomal protein L22 (COG0091): D4L85_RS06185 (WP_236849105.1, 113 aa)
- RplW, Ribosomal protein L23 (COG0089): D4L85_RS06200 (WP_073141570.1, 95 aa)
- RplX, Ribosomal protein L24 (COG0198): D4L85_RS06155 (WP_119753481.1, 112 aa)
- RplY, Ribosomal protein L25 (general stress protein Ctc) (COG1825): D4L85_RS29775 (WP_119757772.1, 224 aa)
- RpmA, Ribosomal protein L27 (COG0211): D4L85_RS06585 (WP_119753557.1, 87 aa)
- RpmB, Ribosomal protein L28 (COG0227): D4L85_RS09660 (WP_073134563.1, 79 aa)
- RpmC, Ribosomal protein L29 (COG0255): D4L85_RS06170 (WP_119753482.1, 64 aa)
- RpmD, Ribosomal protein L30/L7E (COG1841): D4L85_RS06120 (WP_073141599.1, 59 aa)
- RpmE, Ribosomal protein L31 (COG0254): D4L85_RS01915 (WP_073136631.1, 82 aa)
- RpmF, Ribosomal protein L32 (COG0333): D4L85_RS17825 (WP_119755570.1, 63 aa)
- RpmG, Ribosomal protein L33 (COG0267): D4L85_RS09665 (WP_119754124.1, 60 aa)
- RpmH, Ribosomal protein L34 (COG0230): D4L85_RS07010 (WP_073142521.1, 53 aa)
- RpmI, Ribosomal protein L35 (COG0291): D4L85_RS23095 (WP_119756531.1, 64 aa)
- RpmJ, Ribosomal protein L36 (COG0257): D4L85_RS06095 (WP_073141609.1, 38 aa)

Pathway or system: Ribosome 50S subunit.
